Tyrosine, Tryptophan, and Phenylalanine Metabolism in Salinispira pacifica L21 RPul D2
Subsystem of EMBL GEMs Salinispira pacifica L21 RPul D2, a genome-scale metabolic model of Salinispira pacifica L21 RPul D2. It holds 18 reactions and 18 genes.
The model file names no subsystems; reactions are grouped by the subsystem or pathway that their identifiers have in BiGG, VMH, KEGG or MetaCyc, so a group may be only a fragment of its pathway.

1. 3-deoxy-D-arabino-heptulosonate 7-phosphate synthetase (DDPA), EC 2.5.1.54
   D-Erythrose 4-phosphate + H2O + Phosphoenolpyruvate => 2-Dehydro-3-deoxy-D-arabino-heptonate 7-phosphate + Phosphate  (cytosol)
   Genes: WP_024266794.1 or WP_024268689.1 or WP_041403299.1

2. 3-dehydroquinate synthase (DHQS), EC 4.2.3.4
   2-Dehydro-3-deoxy-D-arabino-heptonate 7-phosphate => 3-Dehydroquinate + Phosphate  (cytosol)
   Genes: WP_041401124.1 or WP_081719576.1

3. 3-dehydroquinate dehydratase, irreversible (DHQTi), EC 4.2.1.10
   3-Dehydroquinate => 3-Dehydroshikimate + H2O  (cytosol)

4. Phenylalanine transaminase (PHETA1), EC 2.6.1.9
   2-Oxoglutarate + L-Phenylalanine <=> L-Glutamate + Phenylpyruvate  (cytosol)
   Genes: WP_024267305.1 or WP_024268008.1 or WP_041401439.1

5. Tyrosine transaminase (TYRTA), EC 2.6.1.1, 2.6.1.5, 2.6.1.57
   2-Oxoglutarate + L-Tyrosine <=> 3-(4-Hydroxyphenyl)pyruvate + L-Glutamate  (cytosol)
   Genes: WP_024267305.1 or WP_024268008.1 or WP_041401439.1

6. Shikimate kinase (SHKK), EC 2.7.1.71
   ATP + Shikimate => ADP + H+ + Shikimate 5-phosphate  (cytosol)
   Genes: WP_081719576.1

7. 3-phosphoshikimate 1-carboxyvinyltransferase (PSCVT), EC 2.5.1.19
   Phosphoenolpyruvate + Shikimate 5-phosphate <=> 5-O-(1-Carboxyvinyl)-3-phosphoshikimate + Phosphate  (cytosol)
   Genes: WP_024269472.1

8. Chorismate synthase (CHORS), EC 4.2.3.5
   5-O-(1-Carboxyvinyl)-3-phosphoshikimate => Chorismate + Phosphate  (cytosol)
   Genes: WP_024268461.1

9. Anthranilate synthase (ANS), EC 4.1.3.27
   Chorismate + L-Glutamine => Anthranilate + L-Glutamate + H+ + Pyruvate  (cytosol)
   Genes: WP_024266571.1 or WP_024266572.1 or WP_053335529.1

10. Anthranilate phosphoribosyltransferase (ANPRT), EC 2.4.2.18
   Anthranilate + 5-Phospho-alpha-D-ribose 1-diphosphate => Diphosphate + N-(5-Phospho-D-ribosyl)anthranilate  (cytosol)
   Genes: WP_024266571.1 or WP_024266572.1

11. Phosphoribosylanthranilate isomerase (irreversible) (PRAIi), EC 5.3.1.24
   N-(5-Phospho-D-ribosyl)anthranilate => 1-(2-Carboxyphenylamino)-1-deoxy-D-ribulose 5-phosphate  (cytosol)
   Genes: WP_081719376.1

12. Indole-3-glycerol-phosphate synthase (IGPS), EC 4.1.1.48
   1-(2-Carboxyphenylamino)-1-deoxy-D-ribulose 5-phosphate + H+ => C'-(3-Indolyl)-glycerol 3-phosphate + CO2 + H2O  (cytosol)
   Genes: WP_053335529.1

13. Tryptophan synthase (indoleglycerol phosphate) (TRPS1), EC 4.2.1.20
   C'-(3-Indolyl)-glycerol 3-phosphate + L-Serine => Glyceraldehyde 3-phosphate + H2O + L-Tryptophan  (cytosol)
   Genes: WP_024266573.1 or (WP_024266573.1 and WP_024266574.1)

14. Tryptophan synthase (indoleglycerol phosphate) (TRPS3), EC 4.2.1.20
   C'-(3-Indolyl)-glycerol 3-phosphate => Glyceraldehyde 3-phosphate + Indole  (cytosol)
   Genes: WP_024266574.1

15. Tryptophan synthase (indole) (TRPS2), EC 4.2.1.20
   Indole + L-Serine => H2O + L-Tryptophan  (cytosol)
   Genes: WP_024266573.1

16. Chorismate mutase (CHORM), EC 5.4.99.5
   Chorismate => Prephenate  (cytosol)
   Genes: WP_024268058.1 or WP_041403299.1

17. Prephenate dehydrogenase (PPND), EC 1.3.1.12
   NAD+ + Prephenate => 3-(4-Hydroxyphenyl)pyruvate + CO2 + NADH  (cytosol)
   Genes: WP_024267456.1

18. Prephenate dehydratase (PPNDH), EC 4.2.1.91
   H+ + Prephenate => CO2 + H2O + Phenylpyruvate  (cytosol)